Organism: Faecalicatena contorta. Proteins placed by automatic annotation (unreviewed entries).

Sub-pathway: D-fructose 6-phosphate from D-ribulose 5-phosphate and formaldehyde
Step 1 of 2: 3-hexulose-6-phosphate synthase (EC 4.1.2.43). Genes: SAMN05216529_1189 (A0A315ZR93), SAMN05216529_11194 (A0A315ZTS5)
  D-ribulose 5-phosphate + formaldehyde = D-arabino-hex-3-ulose 6-phosphate [RHEA:25201]

Pathway: formaldehyde assimilation via RuMP pathway (one-carbon metabolism) in Faecalicatena contorta.
